Sterol Biosynthesis in Legionella israelensis Bercovier 4
Subsystem of EMBL GEMs Legionella israelensis Bercovier 4, a genome-scale metabolic model of Legionella israelensis Bercovier 4. It holds 6 reactions and 2 genes.
The model file names no subsystems; reactions are grouped by the subsystem or pathway that their identifiers have in BiGG, VMH, KEGG or MetaCyc, so a group may be only a fragment of its pathway.

reaction | equation | compartment | EC | gene rule | PMID
MEVK1: Mevalonate kinase  atp | ATP + R Mevalonate -> ADP + H+ + R 5 Phosphomevalonate | cytosol | 2.7.1.36 | WP_058500622.1 | -
PMEVK: Phosphomevalonate kinase | ATP + R 5 Phosphomevalonate -> ADP + R 5 Diphosphomevalonate | cytosol | 2.7.4.2 | - | -
DPMVD: Diphosphomevalonate decarboxylase | ATP + R 5 Diphosphomevalonate -> ADP + CO2 + Isopentenyl diphosphate + Phosphate | cytosol | 4.1.1.33 | WP_058500621.1 | -
MEVK2: Mevalonate kinase  ctp | CTP + R Mevalonate -> CDP + H+ + R 5 Phosphomevalonate | cytosol | 2.7.1.36 | WP_058500622.1 | -
MEVK3: Mevalonate kinase  gtp | GTP + R Mevalonate -> GDP + H+ + R 5 Phosphomevalonate | cytosol | 2.7.1.36 | WP_058500622.1 | -
MEVK4: Mevalonate kinase  utp | UTP + R Mevalonate -> H+ + UDP + R 5 Phosphomevalonate | cytosol | 2.7.1.36 | WP_058500622.1 | -